# Pantothenate and CoA biosynthesis - Halobacillus mangrovi
KEGG pathway hmn00770
Organism: Halobacillus mangrovi (Prokaryotes > Bacteria > Bacilli > Halobacillus)
Genes are placed on KEGG's reference pathway by orthology. The organism may not use every step.
Class: Metabolism > Metabolism of cofactors and vitamins

Pantothenate biosynthesis, valine/L-aspartate => pantothenate (module M00119, complete in this genome)
Step 1: L-Valine <=> 3-Methyl-2-oxobutanoic acid. L-Valine + 2-Oxoglutarate <=> 3-Methyl-2-oxobutanoic acid + L-Glutamate (R01214, EC 2.6.1.42). Catalysed by branched-chain amino acid aminotransferase: HM131_01745, HM131_14485.
Step 2: 3-Methyl-2-oxobutanoic acid => 2-Dehydropantoate. 5,10-Methylenetetrahydrofolate + 3-Methyl-2-oxobutanoic acid + H2O <=> Tetrahydrofolate + 2-Dehydropantoate (R01226, EC 2.1.2.11). Catalysed by 3-methyl-2-oxobutanoate hydroxymethyltransferase: HM131_10665.
Step 3: 2-Dehydropantoate <=> (R)-Pantoate. (R)-Pantoate + NADP+ <=> 2-Dehydropantoate + NADPH + H+ (R02472, EC 1.1.1.169). Catalysed by 2-dehydropantoate 2-reductase: HM131_12325, HM131_16790.
Step 4: New starting compound: L-Aspartate => beta-Alanine. L-Aspartate <=> beta-Alanine + CO2 (R00489, EC 4.1.1.11). Catalysed by aspartate 1-decarboxylase: HM131_06590, HM131_10675.
Step 5: (R)-Pantoate + beta-Alanine => Pantothenate. ATP + (R)-Pantoate + beta-Alanine <=> AMP + Diphosphate + Pantothenate (R02473, EC 6.3.2.1). Catalysed by pantoate--beta-alanine ligase: HM131_10670.

Coenzyme A biosynthesis, pantothenate => CoA (module M00120, complete in this genome)
Step 1: Pantothenate => D-4'-Phosphopantothenate. ATP + Pantothenate <=> ADP + D-4'-Phosphopantothenate (R03018, EC 2.7.1.33). Catalysed by type III pantothenate kinase: HM131_00700.
Step 2: D-4'-Phosphopantothenate => (R)-4'-Phosphopantothenoyl-L-cysteine. CTP + D-4'-Phosphopantothenate + L-Cysteine <=> CMP + Diphosphate + (R)-4'-Phosphopantothenoyl-L-cysteine (R04231, EC 6.3.2.5). Catalysed by phosphopantothenoylcysteine decarboxylase / phosphopantothenate---cysteine ligase: HM131_12065.
Step 3: (R)-4'-Phosphopantothenoyl-L-cysteine => Pantetheine 4'-phosphate. (R)-4'-Phosphopantothenoyl-L-cysteine <=> Pantetheine 4'-phosphate + CO2 (R03269, EC 4.1.1.36). Catalysed by phosphopantothenoylcysteine decarboxylase / phosphopantothenate---cysteine ligase: HM131_12065.
Step 4: Pantetheine 4'-phosphate <=> Dephospho-CoA. ATP + Pantetheine 4'-phosphate <=> Diphosphate + Dephospho-CoA (R03035, EC 2.7.7.3). Catalysed by pantetheine-phosphate adenylyltransferase: HM131_12375.
Step 5: Dephospho-CoA => CoA. ATP + Dephospho-CoA <=> ADP + CoA (R00130, EC 2.7.1.24). Catalysed by dephospho-CoA kinase: HM131_08250.

Further reactions
  3-Aminopropanal => beta-Alanine. 3-Aminopropanal + NAD+ + H2O <=> beta-Alanine + NADH + H+ (R00904, EC 1.2.1.3). Catalysed by aldehyde dehydrogenase (NAD+): HM131_09930, HM131_12570.
  CoA + Apo-[acyl-carrier protein] => Acyl-carrier protein + Adenosine 3',5'-bisphosphate. CoA + Apo-[acyl-carrier protein] <=> Adenosine 3',5'-bisphosphate + Acyl-carrier protein (R01625, EC 2.7.8.7). Catalysed by holo-[acyl-carrier protein] synthase: HM131_19335.
  Pyruvate => (S)-2-Acetolactate. (S)-2-Acetolactate + CO2 <=> 2 Pyruvate (R00226, EC 2.2.1.6). Catalysed by acetolactate synthase I/II/III large subunit: HM131_13205, HM131_14480, HM131_20220; acetolactate synthase I/III small subunit: HM131_14475.
  (S)-2-Acetolactate => (R)-2,3-Dihydroxy-3-methylbutanoate. (R)-2,3-Dihydroxy-3-methylbutanoate + NADP+ <=> (S)-2-Acetolactate + NADPH + H+ (R04439, EC 1.1.1.86). Catalysed by ketol-acid reductoisomerase: HM131_14470.
  (R)-2,3-Dihydroxy-3-methylbutanoate => 3-Methyl-2-oxobutanoic acid. (R)-2,3-Dihydroxy-3-methylbutanoate <=> 3-Methyl-2-oxobutanoic acid + H2O (R04441, EC 4.2.1.9). Catalysed by dihydroxy-acid dehydratase: HM131_07145.
  3-Ureidopropionate => beta-Alanine. 3-Ureidopropionate + H2O <=> beta-Alanine + CO2 + Ammonia (R00905, EC 3.5.1.6). Catalysed by beta-ureidopropionase / N-carbamoyl-L-amino-acid hydrolase: HM131_02120.
  Pantetheine => Pantetheine 4'-phosphate. ATP + Pantetheine <=> ADP + Pantetheine 4'-phosphate (R02971, EC 2.7.1.33). Catalysed by type III pantothenate kinase: HM131_00700.
  N-((R)-Pantothenoyl)-L-cysteine => (R)-4'-Phosphopantothenoyl-L-cysteine. ATP + N-((R)-Pantothenoyl)-L-cysteine <=> ADP + (R)-4'-Phosphopantothenoyl-L-cysteine (R04391, EC 2.7.1.33). Catalysed by type III pantothenate kinase: HM131_00700.

Modules complete in this genome
  Valine/isoleucine biosynthesis, pyruvate => valine / 2-oxobutanoate => isoleucine (M00019)
  Pantothenate biosynthesis, valine/L-aspartate => pantothenate (M00119)
  Coenzyme A biosynthesis, pantothenate => CoA (M00120)
